Isopentenyl diphosphate biosynthesis via DXP pathway in [Clostridium] asparagiforme DSM 15981

Class: Isoprenoid biosynthesis. Proteins placed by automatic annotation (unreviewed entries).

Sub-pathway: isopentenyl diphosphate from 1-deoxy-D-xylulose 5-phosphate
Step 1 of 6: 1-deoxy-D-xylulose-5-phosphate reductoisomerase (EC 1.1.1.267). Genes: dxr (CLOSTASPAR_02738, C0D0F2)
  2-C-methyl-D-erythritol 4-phosphate + NADP(+) = 1-deoxy-D-xylulose 5-phosphate + NADPH + H(+) [RHEA:13717]
Step 2 of 6: 2-C-methyl-D-erythritol 4-phosphate cytidylyltransferase (EC 2.7.7.60). Genes: ispD (CLOSTASPAR_00911, C0CVA8)
  2-C-methyl-D-erythritol 4-phosphate + CTP + H(+) = 4-CDP-2-C-methyl-D-erythritol + diphosphate [RHEA:13429]
Step 3 of 6: 4-(cytidine 5'-diphospho)-2-C-methyl-D-erythritol kinase (EC 2.7.1.148). Genes: ispE (CLOSTASPAR_05536, C0D8D8)
  4-CDP-2-C-methyl-D-erythritol + ATP = 4-CDP-2-C-methyl-D-erythritol 2-phosphate + ADP + H(+) [RHEA:18437]
Step 4 of 6: 2-C-methyl-D-erythritol 2,4-cyclodiphosphate synthase (EC 4.6.1.12). Genes: ispF (CLOSTASPAR_01703, C0CXI0)
  4-CDP-2-C-methyl-D-erythritol 2-phosphate = 2-C-methyl-D-erythritol 2,4-cyclic diphosphate + CMP [RHEA:23864]
Step 5 of 6: (E)-4-hydroxy-3-methylbut-2-enyl-diphosphate synthase (flavodoxin) (EC 1.17.7.3). Genes: ispG (CLOSTASPAR_02734, C0D0E8)
  (2E)-4-hydroxy-3-methylbut-2-enyl diphosphate + oxidized [flavodoxin] + H2O + 2 H(+) = 2-C-methyl-D-erythritol 2,4-cyclic diphosphate + reduced [flavodoxin] [RHEA:43604]
Step 6 of 6: 4-hydroxy-3-methylbut-2-enyl diphosphate reductase (EC 1.17.7.4). Genes: ispH (CLOSTASPAR_03064, C0D1C6)
  isopentenyl diphosphate + 2 oxidized [2Fe-2S]-[ferredoxin] + H2O = (2E)-4-hydroxy-3-methylbut-2-enyl diphosphate + 2 reduced [2Fe-2S]-[ferredoxin] + 2 H(+) [RHEA:24488]
  dimethylallyl diphosphate + 2 oxidized [2Fe-2S]-[ferredoxin] + H2O = (2E)-4-hydroxy-3-methylbut-2-enyl diphosphate + 2 reduced [2Fe-2S]-[ferredoxin] + 2 H(+) [RHEA:24825]
